Chlorophyll biosynthesis in Cyanobacterium aponinum PCC 10605

Class: Porphyrin-containing compound metabolism. Proteins placed by automatic annotation (unreviewed entries).

Member: glutamyl-tRNA reductase (EC 1.2.1.70). Genes: hemA (Cyan10605_0883, K9Z3P9)
  (S)-4-amino-5-oxopentanoate + tRNA(Glu) + NADP(+) = L-glutamyl-tRNA(Glu) + NADPH + H(+) [RHEA:12344]
Member: hydroxymethylbilane synthase (EC 2.5.1.61). Genes: hemC (Cyan10605_0298, K9YZR7)
  4 porphobilinogen + H2O = hydroxymethylbilane + 4 NH4(+) [RHEA:13185]
Member: magnesium chelatase (EC 6.6.1.1). Genes: Cyan10605_0460 (K9Z1J2), Cyan10605_3028 (K9Z8N5)
  protoporphyrin IX + Mg(2+) + ATP + H2O = Mg-protoporphyrin IX + ADP + phosphate + 3 H(+) [RHEA:13961]
Member: glutamate-1-semialdehyde 2,1-aminomutase (EC 5.4.3.8). Genes: hemL (Cyan10605_0141, K9Z1R1)
  (S)-4-amino-5-oxopentanoate = 5-aminolevulinate [RHEA:14265]
Other members. Genes: Cyan10605_0183 (K9YZJ7)
